# Biotin metabolism - Isoptericola dokdonensis
KEGG pathway ido00780
Organism: Isoptericola dokdonensis (Prokaryotes > Bacteria > Actinomycetota > Isoptericola)
Derived from the reference map by orthology, which does not show that the pathway is active here.
Class: Metabolism > Metabolism of cofactors and vitamins

Reactions:
* Malonyl-[acp] methyl ester => 3-Ketoglutaryl-[acp] methyl ester. Malonyl-[acp] methyl ester + Malonyl-[acyl-carrier protein] <=> 3-Ketoglutaryl-[acp] methyl ester + CO2 + Acyl-carrier protein (R10115, EC 2.3.1.179). Catalysed by 3-oxoacyl-[acyl-carrier-protein] synthase II: fabF (I598_0288), kasA (I598_2546).
* 3-Ketoglutaryl-[acp] methyl ester => 3-Hydroxyglutaryl-[acp] methyl ester. 3-Ketoglutaryl-[acp] methyl ester + NADPH + H+ <=> 3-Hydroxyglutaryl-[acp] methyl ester + NADP+ (R10116, EC 1.1.1.100). Catalysed by 3-oxoacyl-[acyl-carrier protein] reductase: novJ (I598_0815), actIII (I598_0931), fabG_4 (I598_2045), ywfH (I598_2462).
* Glutaryl-[acp] methyl ester => 3-Ketopimeloyl-[acp] methyl ester. Glutaryl-[acp] methyl ester + Malonyl-[acyl-carrier protein] <=> 3-Ketopimeloyl-[acp] methyl ester + CO2 + Acyl-carrier protein (R10119, EC 2.3.1.179). Catalysed by 3-oxoacyl-[acyl-carrier-protein] synthase II: fabF, kasA.
* 3-Ketopimeloyl-[acp] methyl ester => 3-Hydroxypimeloyl-[acp] methyl ester. 3-Ketopimeloyl-[acp] methyl ester + NADPH + H+ <=> 3-Hydroxypimeloyl-[acp] methyl ester + NADP+ (R10120, EC 1.1.1.100). Catalysed by 3-oxoacyl-[acyl-carrier protein] reductase: novJ, actIII, fabG_4, ywfH.
* Biotin => Biotinyl-5'-AMP. ATP + Biotin <=> Diphosphate + Biotinyl-5'-AMP (R01074, EC 6.3.4.15). Catalysed by BirA family transcriptional regulator, biotin operon repressor / biotin---[acetyl-CoA-carboxylase] ligase: birA (I598_1301).
* Biotinyl-5'-AMP => Holo-[carboxylase]. Biotinyl-5'-AMP + Apo-[carboxylase] <=> AMP + Holo-[carboxylase] (R05145, EC 6.3.4.15). Catalysed by BirA family transcriptional regulator, biotin operon repressor / biotin---[acetyl-CoA-carboxylase] ligase: birA.
